Complex: Predicted complex ASPH-MCU-STEAP3
Organism: Homo sapiens
Complex Portal accession: CPX-17002

Components:
- ASPH (Aspartyl/asparaginyl beta-hydroxylase, UniProt Q12797)
- STEAP3 (Metalloreductase STEAP3, UniProt Q658P3)
- MCU (Calcium uniporter protein, mitochondrial, UniProt Q8NE86)

hu.MAP: huMAP3_08010.1
Evidence: machine learning method evidence used in automatic assertion (ECO:0008004)